Organism: Carica papaya
Source: MapMan bin assignment (PLAZA 5.0)

Genes assigned to this bin (1):
- Cpa.g.sc48.91

MapMan bin: DNA damage response > DNA damage sensing and signalling > DNA damage checkpoint activation > 9-1-1 DNA damage sensor complex > component RAD9
Identifier: 14.1.3.2.1
Parent bin: DNA damage response > DNA damage sensing and signalling > DNA damage checkpoint activation > 9-1-1 DNA damage sensor complex
